L-ascorbate biosynthesis in Chlorella sorokiniana

Class: Cofactor biosynthesis. Proteins placed by automatic annotation (unreviewed entries).

Other members. Genes: C2E21_8039 (A0A2P6TFJ6), C2E21_3109 (A0A2P6TVI9)
